Organism: Aquilegia oxysepala
Source: MapMan bin assignment (PLAZA 5.0)

Genes assigned to this bin (1):
- Aqoxy7G02788

MapMan bin: RNA biosynthesis > RNA polymerase II-dependent transcription > transcription co-activation > MEDIATOR complex > head module > component MED8
Identifier: 15.3.4.4.1.2
Parent bin: RNA biosynthesis > RNA polymerase II-dependent transcription > transcription co-activation > MEDIATOR complex > head module
